A KEGG organism pathway
Organism: Azospirillum oryzae (Prokaryotes > Bacteria > Alphaproteobacteria > Azospirillum)
The steps and any description are KEGG's general ones. This genome's genes are matched to them by orthology.
Only part of this genome's gene assignments is listed here.

Reactions
  1-Acyl-sn-glycerol 3-phosphate => Phosphatidate. Phosphatidate + CoA <=> 1-Acyl-sn-glycerol 3-phosphate + Acyl-CoA (R02241, EC 2.3.1.51). Catalysed by 1-acyl-sn-glycerol-3-phosphate acyltransferase: HUE56_05900.
  Glycerol => sn-Glycerol 3-phosphate. ATP + Glycerol <=> ADP + sn-Glycerol 3-phosphate (R00847, EC 2.7.1.30). Catalysed by glycerol kinase: glpK (HUE56_22885).
  Acyl phosphate + sn-Glycerol 3-phosphate => 1-Acyl-sn-glycerol 3-phosphate. Acyl phosphate + sn-Glycerol 3-phosphate <=> 1-Acyl-sn-glycerol 3-phosphate + Orthophosphate (R12241, EC 2.3.1.275). Catalysed by acyl phosphate:glycerol-3-phosphate acyltransferase: plsY (HUE56_16695).
  1,2-Diacyl-sn-glycerol => Phosphatidate. ATP + 1,2-Diacyl-sn-glycerol <=> ADP + Phosphatidate (R02240, EC 2.7.1.107). Catalysed by diacylglycerol kinase (ATP): HUE56_20585.
  1,2-Diacyl-sn-glycerol => 1,2-Diacyl-3-alpha-D-glucosyl-sn-glycerol. UDP-glucose + 1,2-Diacyl-sn-glycerol <=> UDP + 1,2-Diacyl-3-alpha-D-glucosyl-sn-glycerol (R10850, EC 2.4.1.337). Catalysed by 1,2-diacylglycerol 3-alpha-glucosyltransferase/glucuronosyltransferase: HUE56_20575.
  D-Glyceraldehyde <=> D-Glycerate. D-Glyceraldehyde + NAD+ + H2O <=> D-Glycerate + NADH + H+ (R01752, EC 1.2.1.3). Catalysed by aldehyde dehydrogenase (NAD+): HUE56_02245, HUE56_23330.
  D-Glycerate => 2-Phospho-D-glycerate. D-Glycerate + ATP <=> 2-Phospho-D-glycerate + ADP (R08572, EC 2.7.1.165). Catalysed by glycerate 2-kinase: HUE56_07055.
  Acyl-[acyl-carrier protein] => Acyl phosphate. Acyl-[acyl-carrier protein] + Orthophosphate <=> Acyl phosphate + Acyl-carrier protein (R12240, EC 2.3.1.274). Catalysed by phosphate acyltransferase: plsX (HUE56_19095).

This pathway is Glycerolipid metabolism - Azospirillum oryzae.
KEGG pathway aoz00561
Class: Metabolism > Lipid metabolism
